EMBL GEMs Flavobacterium caeni CGMCC 1 7031: Glutamate metabolism
Organism: Flavobacterium caeni CGMCC 1 7031
5 reactions and 5 genes.
The model file names no subsystems; reactions are grouped by the subsystem or pathway that their identifiers have in BiGG, VMH, KEGG or MetaCyc, so a group may be only a fragment of its pathway.

reaction | equation | compartment | EC | gene rule | PMID
GLUNpp: Glutaminase | L-Glutamine + H2O → L-Glutamate + Ammonium | periplasm | 6.3.5.5 | WP_091141273.1 | -
GLNS: Glutamine synthetase | ATP + L-Glutamate + Ammonium → ADP + L-Glutamine + H+ + Phosphate | cytosol | 6.3.1.2 | WP_091145194.1 | -
GLUN: Glutaminase | L-Glutamine + H2O → L-Glutamate + Ammonium | cytosol | 6.3.5.5 | WP_091140715.1 | -
GLUDxi: Glutamate dehydrogenase  NAD | L-Glutamate + H2O + Nicotinamide adenine dinucleotide → 2-Oxoglutarate + H+ + Nicotinamide adenine dinucleotide - reduced + Ammonium | cytosol | 1.4.1.4 | WP_091141359.1 or WP_091141864.1 | -
GLUDy: Glutamate dehydrogenase (NADP) | L-Glutamate + H2O + Nicotinamide adenine dinucleotide phosphate ⇌ 2-Oxoglutarate + H+ + Nicotinamide adenine dinucleotide phosphate - reduced + Ammonium | cytosol | 1.4.1.4 | WP_091141359.1 or WP_091141864.1 | -

Genes: WP_091145194.1, WP_091141359.1, WP_091141864.1, WP_091140715.1, WP_091141273.1